Thiamine biosynthesis in Halorubrum lacusprofundi ATCC 49239

Genome GCF_000022205.1 (Euryarchaeota); 5 of 11 orthologous groups present.

- ThiD, Hydroxymethylpyrimidine/phosphomethylpyrimidine kinase (COG0351; EC 2.7.1.49;EC 2.7.4.7): HLAC_RS14725 (WP_237583094.1, 453 aa)
- ThiS, Sulfur carrier protein ThiS (COG2104): HLAC_RS02145 (WP_012659672.1, 72 aa)
- ThiH, 2-iminoacetate synthase ThiH (COG1060; EC 4.1.99.19): HLAC_RS09415 (WP_015910597.1, 387 aa), HLAC_RS10035 (WP_015910721.1, 482 aa)
- ThiL, Thiamine monophosphate kinase (COG0611; EC 2.7.4.16): HLAC_RS10700 (WP_015910851.1, 297 aa)
- ThiR, Thiamin biosynthesis enzyme, contains thiamin monophosphate synthase domain (COG1992): HLAC_RS02215 (WP_012659683.1, 306 aa), HLAC_RS14725 (WP_237583094.1, 453 aa)
Not found in this genome: ThiC (COG0422), ThiE (COG0352), ThiI (COG0301), ThiG (COG2022), ThiM (COG2145), ThiN (COG1564)
